Organism: Sphaerotilus natans subsp. natans DSM 6575. Proteins placed by automatic annotation (unreviewed entries).

Sub-pathway: L-ectoine from L-aspartate 4-semialdehyde
Step 1 of 3: diaminobutyrate--2-oxoglutarate transaminase (EC 2.6.1.76). Genes: X805_09710 (A0A059KPL8), X805_07730 (A0A059KRB6)
  L-2,4-diaminobutanoate + 2-oxoglutarate = L-aspartate 4-semialdehyde + L-glutamate [RHEA:11160]

Pathway: ectoine biosynthesis (amine and polyamine biosynthesis) in Sphaerotilus natans subsp. natans DSM 6575.
